Organism: Phytophthora palmivora. Proteins placed by automatic annotation (unreviewed entries).

Other members. Genes: PHPALM_19005 (A0A2P4XID2), PHPALM_18634 (A0A2P4XJ96)

Pathway: GDP-L-fucose biosynthesis via de novo pathway (nucleotide-sugar biosynthesis) in Phytophthora palmivora.
